AGORA2 Providencia stuartii MRSN 2154: Flavonoid, isoflavonoid, and polyphenol metabolism
Organism: Providencia stuartii MRSN 2154
22 reactions and 20 genes.
Reactions are grouped by the subsystem they have in other AGORA2 strains.

1. S-Adenosyl-L-methionine:zymosterol C-methyltransferase
   S-Adenosyl-L-methionine + zymosterol <-> S-Adenosyl-L-homocysteine + Fecosterol + proton  (cytoplasm)
   Genes: S70_RS14540 or VQ573_RS16165

2. S-Adenosyl-L-methionine: Cycloartenol Methyltransferase
   S-Adenosyl-L-methionine + Cycloartenol <-> 24-Methylenecycloartanol + S-Adenosyl-L-homocysteine + proton  (cytoplasm)
   Genes: VQ573_RS16165 or S70_RS14540

3. S-Adenosyl-L-methionine:cytochrome-c-L-lysine N6-methyltransferase
   Protein N6,N6-dimethyl-L-lysine + S-Adenosyl-L-methionine <-> Protein N6,N6,N6-trimethyl-L-lysine + S-Adenosyl-L-homocysteine  (cytoplasm)
   Genes: S70_RS02200

4. S-Adenosyl-L-methionine:calmodulin-L-lysine N6-methyltransferase
   S-Adenosyl-L-methionine + Calmodulin L-lysine <-> S-Adenosyl-L-homocysteine + Calmodulin N6-methyl-L-lysine + proton  (cytoplasm)
   Genes: S70_RS02200

5. S-adenosyl-L-methionine:16-methoxy-2,3-dihydro-3-hydroxytabersonine N-methyltransferase
   16-Methoxy-2,3-dihydro-3-hydroxytabersonine + S-Adenosyl-L-methionine <-> S-Adenosyl-L-homocysteine + Deacetoxyvindoline + proton  (cytoplasm)
   Genes: panB or S70_RS04970

6. S-Adenosyl-L-methionine:5,7,4-trihydroxyflavone 4-O-methyltransferase
   S-Adenosyl-L-methionine + Apigenin <-> Acacetin + S-Adenosyl-L-homocysteine + proton  (cytoplasm)
   Genes: cfa or S70_RS19140

7. hydroxycinnamoyl-CoA:anthocyanidin 3,5-diglucoside 5-O-glucoside-6-O-hydroxycinnamoyltransferase
   Caffeoyl-CoA + Pelargonidin 3,5-di-beta-D-glucoside <-> Coenzyme A + proton + Pelargonidin 3-glucoside 5-caffeoylglucoside  (cytoplasm)
   Genes: S70_RS10125

8. hydroxycinnamoyl-CoA:anthocyanidin 3,5-diglucoside 5-O-glucoside-6-O-hydroxycinnamoyltransferase
   Caffeoyl-CoA + Delphinidin 3,5-diglucoside <-> Coenzyme A + Delphinidin 3-glucoside 5-caffoyl-glucoside + proton  (cytoplasm)
   Genes: S70_RS10125

9. hydroxycinnamoyl-CoA:anthocyanidin 3,5-diglucoside 5-O-glucoside-6-O-hydroxycinnamoyltransferase
   4-coumaroyl-CoA(4-) + Pelargonidin 3,5-di-beta-D-glucoside <-> Pelargonidin 3-O-beta-D-glucoside 5-O-(6-coumaroyl-beta-D-glucoside) + Coenzyme A  (cytoplasm)
   Genes: S70_RS10125

10. hydroxycinnamoyl-CoA:anthocyanidin 3,5-diglucoside 5-O-glucoside-6-O-hydroxycinnamoyltransferase
   4-coumaroyl-CoA(4-) + Delphinidin 3,5-diglucoside <-> Delphinidin 3-O-beta-D-glucoside 5-O-(6-coumaroyl-beta-D-glucoside) + Coenzyme A  (cytoplasm)
   Genes: S70_RS10125

11. hydroxycinnamoyl-CoA:anthocyanidin 3,5-diglucoside 5-O-glucoside-6-O-hydroxycinnamoyltransferase
   Caffeoyl-CoA + Cyanin <-> Cyanidin 3-glucoside 5-caffeoylglucoside + Coenzyme A + proton  (cytoplasm)
   Genes: S70_RS10125

12. hydroxycinnamoyl-CoA:anthocyanidin 3,5-diglucoside 5-O-glucoside-6-O-hydroxycinnamoyltransferase
   4-coumaroyl-CoA(4-) + Cyanin <-> Cyanidin 3-O-beta-D-glucoside 5-O-(6-coumaroyl-beta-D-glucoside) + Coenzyme A  (cytoplasm)
   Genes: S70_RS10125

13. Malonyl-CoA:anthranilate N-malonyltransferase
   anthranilate + Malonyl-CoA <-> Coenzyme A + N-Malonylanthranilate  (cytoplasm)
   Genes: S70_RS14695 or dapD

14. (R)-mandelate:NAD+ 2-oxidoreductase
   Nicotinamide adenine dinucleotide + (R)-Mandelate <-> Benzoylformate + proton + Nicotinamide adenine dinucleotide - reduced  (cytoplasm)
   Genes: asd or S70_RS10260 or WP_014656277.1

15. quercetin:oxygen 2,3-oxidoreductase (decyclizing)
   O2 + Quercetin <-> 2-Protocatechoylphloroglucinolcarboxylate + carbon monoxide  (cytoplasm)
   Genes: VQ573_RS00390 or VQ573_RS17875

16. (R)-(+)-Citronellal:NAD+ Oxidoreductase
   Water + Nicotinamide adenine dinucleotide + (R)-(+)-Citronellal <-> Citronellate + 2 proton + Nicotinamide adenine dinucleotide - reduced  (cytoplasm)
   Genes: asd or S70_RS10260 or WP_014656277.1

17. (S)-(-)-Citronellal:NAD+ Oxidoreductase
   Water + Nicotinamide adenine dinucleotide + (S)-3,7-Dimethyloct-6-enal <-> Citronellate + 2 proton + Nicotinamide adenine dinucleotide - reduced  (cytoplasm)
   Genes: S70_RS10260 or asd or WP_014656277.1

18. UDPglucose:trans-cinnamate beta-D-glucosyltransferase
   trans-Cinnamate + UDPglucose <-> trans-Cinnamoyl beta-D-glucoside + UDP  (cytoplasm)
   Genes: wecG

19. thiomorpholine-3-carboxylate:NADP+ 5,6-oxidoreductase
   Nicotinamide adenine dinucleotide phosphate + Thiomorpholine 3-carboxylate <-> 3,4-Dehydrothiomorpholine-3-carboxylate + proton + Nicotinamide adenine dinucleotide phosphate - reduced  (cytoplasm)
   Genes: S70_RS01470

20. thiomorpholine-3-carboxylate:NAD+ 5,6-oxidoreductase
   Nicotinamide adenine dinucleotide + Thiomorpholine 3-carboxylate <-> 3,4-Dehydrothiomorpholine-3-carboxylate + proton + Nicotinamide adenine dinucleotide - reduced  (cytoplasm)
   Genes: S70_RS01470

21. violaxanthin-neoxanthin isomerase (epoxide-opening)
   Violaxanthin <-> Neoxanthin  (cytoplasm)
   Genes: gpmB or S70_RS07155 or S70_RS15550

22. violaxanthin-neoxanthin isomerase (epoxide-opening)
   9-cis-Neoxanthin <-> 9-cis-Violaxanthin  (cytoplasm)
   Genes: gpmB or S70_RS07155 or S70_RS15550